One subsystem of Gut microbiome atlas model msp_0765, a genome-scale metabolic model of unclassified Prevotellaceae (metagenomic species pangenome msp_0765): 3 reactions.
The model file names no subsystems; reactions are grouped by the subsystem or pathway that their identifiers have in BiGG, VMH, KEGG or MetaCyc, so a group may be only a fragment of its pathway.

- H2O + NAD + 5-Carboxymethyl-2-hydroxymuconic semialdehyde -> NADH + 2 H+ + 5-Carboxymethyl-2-hydroxymuconate in the cytosol. 5-carboxymethyl-2-hydroxymuconic-semialdehyde:NAD+ oxidoreductase (EC 1.2.1.45, 1.2.1.60), no gene assigned.
- H2O + NADP + 5-Carboxymethyl-2-hydroxymuconic semialdehyde -> NADPH + 2 H+ + 5-Carboxymethyl-2-hydroxymuconate in the cytosol. 5-Carboxymethyl-2-hydroxymuconic-semialdehyde:NADP+ oxidoreductase (EC 1.2.1.45), no gene assigned.
- NADH + H+ + 3,4-Dihydroxymandelaldehyde -> NAD + 3,4-Dihydroxyphenylethyleneglycol in the cytosol. 3,4-Dihydroxyphenylethyleneglycol:NAD+ oxidoreductase (EC 1.1.1.1), no gene assigned.

Subsystem: Tyrosine metabolism